Heme A biosynthesis in Erythrobacter insulae

Class: Porphyrin-containing compound metabolism. Proteins placed by automatic annotation (unreviewed entries).

Sub-pathway: heme A from heme O
Step 1 of 1: heme a synthase (EC 1.17.99.9). Genes: ctaA (FGU71_05335, A0A547PB24)
  Fe(II)-heme o + 2 A + H2O = Fe(II)-heme a + 2 AH2 [RHEA:63388]
